Cell wall biosynthesis in Lachnospiraceae nov ERR2221285
Subsystem of AGORA2 Lachnospiraceae nov ERR2221285, a genome-scale metabolic model of Lachnospiraceae nov ERR2221285, version 2.01. It holds 45 reactions and 29 genes.
Reactions are grouped by the subsystem they have in other AGORA2 strains.

1. CDP-glycerol polyglycerophosphate glycerophosphotransferase
   N-Acetyl-beta-D-mannosaminyl-1,4-N-acetyl-D- glucosaminyldiphosphoundecaprenol + 45 CDPglycerol ⇌ 45 CMP + 45 proton + Prenol-45n teichoic acid  (cytoplasm)

2. D-alanine-polyphosphoribitol ligase
   45 D-alanine + 45 ATP + Prenol-45n teichoic acid → 45 AMP + 45 Water + 45 Diphosphate + Prenol-45n teichoic acid-alanine substituted  (cytoplasm)

3. Teichoic acid D-alanine substituted export
   Peptidoglycan polymer (n-1 subunits) + Prenol-45n teichoic acid-alanine substituted ⇌ glycerol teichoic acid (n=45), linked, D-ala substituted + Undecaprenyl phosphate  (cytoplasm)
   Genes: (ERR2221285.contigs.RAST.CDS.602 or ERR2221285.contigs.RAST.CDS.6624) and ERR2221285.contigs.RAST.CDS.6625

4. UDP-N-acetylglucosamine:undecaprenylphosphate N-acetylglucosamine -1-phosphate transferase, EC 2.7.8.33
   UDP-N-acetyl-alpha-D-glucosamine(2-) + Undecaprenyl phosphate → UMP + Undecaprenyl diphospho N-acetyl-glucosamine  (cytoplasm)

5. Minor teichoic acid synthesis (n=30)
   Water + 30 UDP-N-acetyl-D-galactosamine(2-) + 30 UDPglucose ⇌ minor teichoic acid (acetylgalactosamine glucose phosphate, n=30) + 30 UDP + 30 UMP  (cytoplasm)

6. phospho-N-acetylmuramoyl-pentapeptide-transferase (gamma-glutamate), EC 2.7.8.13
   UDP-N-acetylmuramoyl-L-alanyl-gamma-D-glutamyl-L-lysyl-D-alanyl-D-alanine + Undecaprenyl phosphate → Undecaprenyl-diphospho-N-acetylmuramoyl-L-alanyl-gamma-D-glutamyl-L-lysyl-D-alanyl-D-alanine + UMP  (cytoplasm)
   Genes: ERR2221285.contigs.RAST.CDS.2936

7. UDP-N-acetylglucosamine-N-acetylmuramyl-(pentapeptide)pyrophosphoryl-undecaprenol N-acetylglucosamine transferase, EC 2.4.1.227
   Undecaprenyl-diphospho-N-acetylmuramoyl-L-alanyl-gamma-D-glutamyl-L-lysyl-D-alanyl-D-alanine + UDP-N-acetyl-alpha-D-glucosamine(2-) → proton + Undecaprenyl-diphospho-N-acetylmuramoyl-(N-acetylglucosamine)-L-alanyl-gamma-D-glutamyl-L-lysyl-D-alanyl-D-alanine + UDP  (cytoplasm)
   Genes: ERR2221285.contigs.RAST.CDS.1955

8. glutamine synthetase (uaaGgla), EC 6.3.1.2
   ATP + Ammonium + Undecaprenyl-diphospho-N-acetylmuramoyl-(N-acetylglucosamine)-L-alanyl-gamma-D-glutamyl-L-lysyl-D-alanyl-D-alanine → ADP + proton + hydrogenphosphate + Undecaprenyl-diphospho-N-acetylmuramoyl-(N-acetylglucosamine)-L-alanyl-D-isoglutaminyl-L-lysyl-D-alanyl-D-alanine  (cytoplasm)
   Genes: ERR2221285.contigs.RAST.CDS.6119 or ERR2221285.contigs.RAST.CDS.4781

9. phospho-N-acetylmuramoyl-pentapeptide-transferase (meso-2,6-diaminopimelate), EC 2.7.8.13
   Undecaprenyl phosphate + UDP-N-acetylmuramoyl-L-alanyl-D-glutamyl-meso-2,6-diaminopimeloyl-D-alanyl-D-alanine → Undecaprenyl-diphospho-N-acetylmuramoyl-L-alanyl-D-glutamyl-meso-2,6-diaminopimeloyl-D-alanyl-D-alanine + UMP  (cytoplasm)
   Genes: ERR2221285.contigs.RAST.CDS.2936

10. UDP-N-acetylglucosamine-N-acetylmuramyl-(pentapeptide)pyrophosphoryl-undecaprenol N-acetylglucosamine transferase, EC 2.4.1.227
   UDP-N-acetyl-alpha-D-glucosamine(2-) + Undecaprenyl-diphospho-N-acetylmuramoyl-L-alanyl-D-glutamyl-meso-2,6-diaminopimeloyl-D-alanyl-D-alanine → proton + Undecaprenyl-diphospho-N-acetylmuramoyl-(N-acetylglucosamine)-L-ala-D-glu-meso-2,6-diaminopimeloyl-D-ala-D-ala + UDP  (cytoplasm)
   Genes: ERR2221285.contigs.RAST.CDS.1955

11. glutamine synthetase (uaagmda), EC 6.3.1.2
   ATP + Ammonium + Undecaprenyl-diphospho-N-acetylmuramoyl-(N-acetylglucosamine)-L-ala-D-glu-meso-2,6-diaminopimeloyl-D-ala-D-ala → ADP + proton + hydrogenphosphate + Undecaprenyl-diphospho-N-acetylmuramoyl-(N-acetylglucosamine)-L-alanyl-D-glutaminyl-meso-2,6-diaminopimeloyl-D-alanyl-D-alanine  (cytoplasm)
   Genes: ERR2221285.contigs.RAST.CDS.6119 or ERR2221285.contigs.RAST.CDS.4781

12. Peptidoglycan subunit synthesis
   Peptidoglycan polymer (n-1 subunits) + proton + Undecaprenyl-diphospho-N-acetylmuramoyl-(N-acetylglucosamine)-L-ala-D-glu-meso-2,6-diaminopimeloyl-D-ala-D-ala → Peptidoglycan polymer (n subunits) + Carbon dioxide + Undecaprenyl diphosphate  (cytoplasm)
   Genes: ERR2221285.contigs.RAST.CDS.633 or ERR2221285.contigs.RAST.CDS.4925 or ERR2221285.contigs.RAST.CDS.5620

13. undecaprenyl-diphosphatase, EC 3.6.1.27
   Water + Undecaprenyl diphosphate → proton + hydrogenphosphate + Undecaprenyl phosphate  (cytoplasm)
   Genes: ERR2221285.contigs.RAST.CDS.6320 or ERR2221285.contigs.RAST.CDS.2766

14. Teichoic acid glucose substituted export
   Peptidoglycan polymer (n-1 subunits) + Prenol-45n teichoic acid-glucose substituted ⇌ glycerol teichoic acid (n=45), linked, glucose substituted + Undecaprenyl phosphate  (cytoplasm)
   Genes: (ERR2221285.contigs.RAST.CDS.6624 or ERR2221285.contigs.RAST.CDS.602) and ERR2221285.contigs.RAST.CDS.6625

15. Teichoic acid unsubstituted export
   Peptidoglycan polymer (n-1 subunits) + Prenol-45n teichoic acid ⇌ glycerol teichoic acid (n=45), linked, unsubstituted + Undecaprenyl phosphate  (cytoplasm)
   Genes: (ERR2221285.contigs.RAST.CDS.6624 or ERR2221285.contigs.RAST.CDS.602) and ERR2221285.contigs.RAST.CDS.6625

16. Polyglycerol-phosphate alpha-glucosyltransferase
   Prenol-45n teichoic acid + 45 UDPglucose ⇌ 45 proton + Prenol-45n teichoic acid-glucose substituted + 45 UDP  (cytoplasm)

17. glucosamine-1-phosphate N-acetyltransferase, EC 2.3.1.157
   Acetyl-CoA + D-Glucosamine 1-phosphate → N-Acetyl-D-glucosamine 1-phosphate + Coenzyme A + proton  (cytoplasm)
   Genes: unknown gene and ERR2221285.contigs.RAST.CDS.3510

18. glutamine synthetase (uaaAgld), EC 6.3.1.2
   ATP + Ammonium + Undecaprenyl-diphospho-N-acetylmuramoyl-(N-acetylglucosamine)-L-alanyl-D-glutamyl-L-lysyl-D-alanyl-D-alanine → ADP + proton + hydrogenphosphate + Undecaprenyl-diphospho-N-acetylmuramoyl-(N-acetylglucosamine)-L-alanyl-D-glutaminyl-L-lysyl-D-alanyl-D-alanine  (cytoplasm)
   Genes: ERR2221285.contigs.RAST.CDS.6119 or ERR2221285.contigs.RAST.CDS.4781

19. Hexadecanoyl(palmitoyl)-glycerol-3-phosphate O-acyltransferase
   Glycerol 3-phosphate + fa6coa,Iso-C16:0 CoA Isohexadecanoyl-CoA ⇌ 1-hexadecanoyl-sn-glycerol 3-phosphate + Coenzyme A  (cytoplasm)
   Genes: ERR2221285.contigs.RAST.CDS.1616 and ERR2221285.contigs.RAST.CDS.3585

20. isoheptadecanoyl-UDP-glucosyltransferase (monoglucosyl)
   1,2-Diisoheptadecanoyl-sn-glycerol + UDPglucose ⇌ proton + Monoglucosyl-1,2 diisoheptadecanoylglycerol + UDP  (cytoplasm)
   Genes: ERR2221285.contigs.RAST.CDS.5874

21. isoheptadecanoyl-UDP-glucosyltransferase (diglucosyl)
   Monoglucosyl-1,2 diisoheptadecanoylglycerol + UDPglucose ⇌ Diglucosyl-1,2 diisoheptadecanoylglycerol + proton + UDP  (cytoplasm)
   Genes: ERR2221285.contigs.RAST.CDS.5874

22. isopentadecanoyl-UDP-glucosyltransferase (monoglucosyl)
   1,2-Diisopentadecanoyl-sn-glycerol + UDPglucose ⇌ proton + Monoglucosyl-1,2 diisopentadecanoylglycerol + UDP  (cytoplasm)
   Genes: ERR2221285.contigs.RAST.CDS.5874

23. isopentadecanoyl-UDP-glucosyltransferase (diglucosyl)
   Monoglucosyl-1,2 diisopentadecanoylglycerol + UDPglucose ⇌ Diglucosyl-1,2 diisopentadecanoylglycerol + proton + UDP  (cytoplasm)
   Genes: ERR2221285.contigs.RAST.CDS.5874

24. isotetradecanoyl-UDP-glucosyltransferase (monoglucosyl)
   1,2-Diisotetradecanoyl-sn-glycerol + UDPglucose ⇌ proton + Monoglucosyl-1,2 diisotetradecanoylglycerol + UDP  (cytoplasm)
   Genes: ERR2221285.contigs.RAST.CDS.5874

25. isotetradecanoyl-UDP-glucosyltransferase (diglucosyl)
   Monoglucosyl-1,2 diisotetradecanoylglycerol + UDPglucose ⇌ Diglucosyl-1,2 diisotetradecanoylglycerol + proton + UDP  (cytoplasm)
   Genes: ERR2221285.contigs.RAST.CDS.5874

26. isohexadecanoyl-UDP-glucosyltransferase (monoglucosyl)
   1,2-Diisohexadecanoyl-sn-glycerol + UDPglucose ⇌ proton + Monoglucosyl-1,2 diisohexadecanoylglycerol + UDP  (cytoplasm)
   Genes: ERR2221285.contigs.RAST.CDS.5874

27. isohexadecanoyl-UDP-glucosyltransferase (diglucosyl)
   Monoglucosyl-1,2 diisohexadecanoylglycerol + UDPglucose ⇌ Diglucosyl-1,2 diisohexadecanoylglycerol + proton + UDP  (cytoplasm)
   Genes: ERR2221285.contigs.RAST.CDS.5874

28. Myristoyl-UDP-glucosyltransferase monoglucosyl
   1,2-Diacyl-sn-glycerol (ditetradecanoyl, n-C14:0) + UDPglucose ⇌ proton + Monoglucosyl-1,2 dimyristoylglycerol + UDP  (cytoplasm)
   Genes: ERR2221285.contigs.RAST.CDS.5874

29. Myristoyl-UDP-glucosyltransferase diglucosyl
   Monoglucosyl-1,2 dimyristoylglycerol + UDPglucose ⇌ Diglucosyl-1,2 dimyristoylglycerol + proton + UDP  (cytoplasm)
   Genes: ERR2221285.contigs.RAST.CDS.5874

30. phosphoglucosamine mutase, EC 5.4.2.10
   D-Glucosamine 1-phosphate ⇌ D-Glucosamine 6-phosphate  (cytoplasm)
   Genes: ERR2221285.contigs.RAST.CDS.2074 or ERR2221285.contigs.RAST.CDS.181 or ERR2221285.contigs.RAST.CDS.6652 or ERR2221285.contigs.RAST.CDS.2126

31. Palmitoyl-UDP-glucosyltransferase monoglucosyl
   1,2-Diacyl-sn-glycerol (dihexadecanoyl, n-C16:0) + UDPglucose ⇌ proton + Monoglucosyl-1,2 dipalmitoylglycerol + UDP  (cytoplasm)
   Genes: ERR2221285.contigs.RAST.CDS.5874

32. Palmitoyl-UDP-glucosyltransferase diglucosyl
   Monoglucosyl-1,2 dipalmitoylglycerol + UDPglucose ⇌ Diglucosyl-1,2 dipalmitoylglycerol + proton + UDP  (cytoplasm)
   Genes: ERR2221285.contigs.RAST.CDS.5874

33. Stearoyl-glycerol-3-phosphate O-acyltransferase
   Glycerol 3-phosphate + Stearoyl-CoA (n-C18:0CoA) → 1-octadecanoyl-sn-glycerol 3-phosphate + Coenzyme A  (cytoplasm)
   Genes: ERR2221285.contigs.RAST.CDS.3585 and ERR2221285.contigs.RAST.CDS.1616

34. Stearoyl-UDP-glucosyltransferase monoglucosyl
   1,2-Diacyl-sn-glycerol (dioctadecanoyl, n-C18:0) + UDPglucose → proton + Monoglucosyl-1,2 distearoylglycerol + UDP  (cytoplasm)
   Genes: ERR2221285.contigs.RAST.CDS.5874

35. Stearoyl-UDP-glucosyltransferase diglucosyl
   Monoglucosyl-1,2 distearoylglycerol + UDPglucose → Diglucosyl-1,2 distearoylglycerol + proton + UDP  (cytoplasm)
   Genes: ERR2221285.contigs.RAST.CDS.5874

36. Tetradecanoyl-CoA(myristoyl)-glycerol-3-phosphate O-acyltransferase
   Glycerol 3-phosphate + Tetradecanoyl-CoA (n-C14:0CoA) ⇌ 1-tetradecanoyl-sn-glycerol 3-phosphate + Coenzyme A  (cytoplasm)
   Genes: ERR2221285.contigs.RAST.CDS.3585 and ERR2221285.contigs.RAST.CDS.1616

37. dTDP-4-amino-4,6-dideoxy-D-glucose transaminase, EC 2.6.1.59
   dTDP-4-dehydro-6-deoxy-alpha-D-glucose(2-) + L-glutamate → 2-Oxoglutarate + dTDP-4-amino-4,6-dideoxy-D-galactose  (cytoplasm)
   Genes: ERR2221285.contigs.RAST.CDS.1077

38. DTDP-4-Dehydrorhamnose 3, 5-Epimerase, EC 5.1.3.13
   dTDP-4-dehydro-6-deoxy-alpha-D-glucose(2-) → dTDP-4-dehydro-6-deoxy-L-mannose(2-)  (cytoplasm)
   Genes: ERR2221285.contigs.RAST.CDS.6626 or ERR2221285.contigs.RAST.CDS.6592

39. UDP-N-acetylenolpyruvoylglucosamine reductase, EC 1.1.1.158
   proton + Nicotinamide adenine dinucleotide phosphate - reduced + UDP-N-acetyl-3-O-(1-carboxyvinyl)-D-glucosamine → Nicotinamide adenine dinucleotide phosphate + UDP-N-acetylmuramate  (cytoplasm)
   Genes: ERR2221285.contigs.RAST.CDS.3872

40. UDP-N-acetylmuramoyl-L-alanine synthetase, EC 6.3.2.8
   L-alanine + ATP + UDP-N-acetylmuramate → ADP + proton + hydrogenphosphate + UDP-N-acetylmuramoyl-L-alanine  (cytoplasm)
   Genes: ERR2221285.contigs.RAST.CDS.1896

41. UDP-N-acetylmuramoyl-L-alanyl-D-glutamate synthetase, EC 6.3.2.9
   ATP + D-Glutamate + UDP-N-acetylmuramoyl-L-alanine → ADP + proton + hydrogenphosphate + UDP-N-acetylmuramoyl-L-alanyl-D-glutamate  (cytoplasm)
   Genes: ERR2221285.contigs.RAST.CDS.2937

42. UDP-N-acetylmuramoyl-L-alanyl-D-glutamyl-meso-2,6-diaminopimelate synthetase, EC 6.3.2.13
   meso-2,6-Diaminoheptanedioate + ATP + UDP-N-acetylmuramoyl-L-alanyl-D-glutamate → ADP + proton + hydrogenphosphate + UDP-N-acetylmuramoyl-L-alanyl-D-gamma-glutamyl-meso-2,6-diaminopimelate  (cytoplasm)
   Genes: ERR2221285.contigs.RAST.CDS.1665

43. UDP-N-acetylmuramoyl-L-alanyl-D-glutamyl-meso-2,6-diaminopimeloyl-D-alanyl-D-alanine synthetase, EC 6.3.2.15
   D-Alanyl-D-alanine + ATP + UDP-N-acetylmuramoyl-L-alanyl-D-gamma-glutamyl-meso-2,6-diaminopimelate → ADP + proton + hydrogenphosphate + UDP-N-acetylmuramoyl-L-alanyl-D-glutamyl-meso-2,6-diaminopimeloyl-D-alanyl-D-alanine  (cytoplasm)

44. Undecaprenyl diphosphate synthase, EC 2.5.1.31
   Farnesyl diphosphate + 8 Isopentenyl diphosphate → 8 Diphosphate + Undecaprenyl diphosphate  (cytoplasm)
   Genes: ERR2221285.contigs.RAST.CDS.3481

45. URFGTT, EC 2.1.1.-
   2-Octaprenyl-6-methoxy-1,4-benzoquinone + S-Adenosyl-L-methionine → 2-Octaprenyl-3-methyl-6-methoxy-1,4-benzoquinone + S-Adenosyl-L-homocysteine + proton  (cytoplasm)
   Genes: ERR2221285.contigs.RAST.CDS.4738